L-arginine biosynthesis in Ottowia beijingensis

Class: Amino-acid biosynthesis. Proteins placed by automatic annotation (unreviewed entries).

Sub-pathway: L-arginine from L-ornithine and carbamoyl phosphate
Step 1 of 3: ornithine carbamoyltransferase (EC 2.1.3.3). Genes: argF (H0I39_17590, A0A853IWY1)
  carbamoyl phosphate + L-ornithine = L-citrulline + phosphate + H(+) [RHEA:19513]
Step 2 of 3: argininosuccinate synthase (EC 6.3.4.5). Genes: argG (H0I39_10940, A0A853IWM9)
  L-citrulline + L-aspartate + ATP = 2-(N(omega)-L-arginino)succinate + AMP + diphosphate + H(+) [RHEA:10932]

Sub-pathway: N(2)-acetyl-L-ornithine from L-glutamate
Step 1 of 4: amino-acid N-acetyltransferase (EC 2.3.1.1). Genes: argA (H0I39_18390, A0A853IZ36)
  L-glutamate + acetyl-CoA = N-acetyl-L-glutamate + CoA + H(+) [RHEA:24292]
Step 1 of 4: amino-acid N-acetyltransferase (EC 2.3.1.1); glutamate N-acetyltransferase (EC 2.3.1.35). Genes: argJ (H0I39_05950, A0A853IMB3)
  L-glutamate + acetyl-CoA = N-acetyl-L-glutamate + CoA + H(+) [RHEA:24292]
  N(2)-acetyl-L-ornithine + L-glutamate = N-acetyl-L-glutamate + L-ornithine [RHEA:15349]
Step 2 of 4: acetylglutamate kinase (EC 2.7.2.8). Genes: argB (H0I39_06380, A0A853IMH3)
  N-acetyl-L-glutamate + ATP = N-acetyl-L-glutamyl 5-phosphate + ADP [RHEA:14629]
